Predicted complex GRHL1-GRHL2-ZNF76
Organism: Homo sapiens
Complex Portal accession: CPX-12819

Components:
1. ZNF76 (Zinc finger protein 76, UniProt P36508)
2. GRHL2 (Grainyhead-like protein 2 homolog, UniProt Q6ISB3)
3. GRHL1 (Grainyhead-like protein 1 homolog, UniProt Q9NZI5)

hu.MAP: huMAP3_01949.1
Evidence: machine learning method evidence used in automatic assertion (ECO:0008004)